IMP biosynthesis via de novo pathway in Leucocoprinus leucothites

Class: Purine metabolism. Proteins placed by automatic annotation (unreviewed entries).

Sub-pathway: IMP from 5-formamido-1-(5-phospho-D-ribosyl)imidazole-4-carboxamide
Step 1 of 1: IMP cyclohydrolase (EC 3.5.4.10); phosphoribosylaminoimidazolecarboxamide formyltransferase (EC 2.1.2.3). Genes: D9756_002676 (A0A8H5GCK3)
  IMP + H2O = 5-formamido-1-(5-phospho-D-ribosyl)imidazole-4-carboxamide [RHEA:18445]
  (6R)-10-formyltetrahydrofolate + 5-amino-1-(5-phospho-beta-D-ribosyl)imidazole-4-carboxamide = 5-formamido-1-(5-phospho-D-ribosyl)imidazole-4-carboxamide + (6S)-5,6,7,8-tetrahydrofolate [RHEA:22192]

Sub-pathway: N(1)-(5-phospho-D-ribosyl)glycinamide from 5-phospho-alpha-D-ribose 1-diphosphate
Step 1 of 2: amidophosphoribosyltransferase (EC 2.4.2.14). Genes: D9756_001299 (A0A8H5LIK0)
  5-phospho-beta-D-ribosylamine + L-glutamate + diphosphate = 5-phospho-alpha-D-ribose 1-diphosphate + L-glutamine + H2O [RHEA:14905]

Sub-pathway: N(2)-formyl-N(1)-(5-phospho-D-ribosyl)glycinamide from N(1)-(5-phospho-D-ribosyl)glycinamide (10-formyl THF route)
Step 1 of 1: phosphoribosylglycinamide formyltransferase 1 (EC 2.1.2.2). Genes: D9756_004337 (A0A8H5D983)
  N(1)-(5-phospho-beta-D-ribosyl)glycinamide + (6R)-10-formyltetrahydrofolate = N(2)-formyl-N(1)-(5-phospho-beta-D-ribosyl)glycinamide + (6S)-5,6,7,8-tetrahydrofolate + H(+) [RHEA:15053]

Sub-pathway: 5-amino-1-(5-phospho-D-ribosyl)imidazole from N(2)-formyl-N(1)-(5-phospho-D-ribosyl)glycinamide
Step 1 of 2: phosphoribosylformylglycinamidine synthase (EC 6.3.5.3). Genes: D9756_010369 (A0A8H5CRI5), D9756_010792 (A0A8H5FTI4)
  N(2)-formyl-N(1)-(5-phospho-beta-D-ribosyl)glycinamide + L-glutamine + ATP + H2O = 2-formamido-N(1)-(5-O-phospho-beta-D-ribosyl)acetamidine + L-glutamate + ADP + phosphate + H(+) [RHEA:17129]
Step 2 of 2: phosphoribosylformylglycinamidine cyclo-ligase (EC 6.3.3.1); phosphoribosylamine--glycine ligase (EC 6.3.4.13). Genes: D9756_006031 (A0A8H5FXA0)
  2-formamido-N(1)-(5-O-phospho-beta-D-ribosyl)acetamidine + ATP = 5-amino-1-(5-phospho-beta-D-ribosyl)imidazole + ADP + phosphate + H(+) [RHEA:23032]
  5-phospho-beta-D-ribosylamine + glycine + ATP = N(1)-(5-phospho-beta-D-ribosyl)glycinamide + ADP + phosphate + H(+) [RHEA:17453]

Sub-pathway: 5-amino-1-(5-phospho-D-ribosyl)imidazole-4-carboxylate from 5-amino-1-(5-phospho-D-ribosyl)imidazole (carboxylase route)
Step 1 of 1: phosphoribosylaminoimidazole carboxylase (EC 4.1.1.21). Genes: D9756_001114 (A0A8H5LNP8)
  5-amino-1-(5-phospho-D-ribosyl)imidazole-4-carboxylate + H(+) = 5-amino-1-(5-phospho-beta-D-ribosyl)imidazole + CO2 [RHEA:10792]

Sub-pathway: 5-amino-1-(5-phospho-D-ribosyl)imidazole-4-carboxamide from 5-amino-1-(5-phospho-D-ribosyl)imidazole-4-carboxylate
Step 2 of 2: adenylosuccinate lyase (EC 4.3.2.2). Genes: D9756_007893 (A0A8H5D4U4)
  (2S)-2-[5-amino-1-(5-phospho-beta-D-ribosyl)imidazole-4-carboxamido]succinate = 5-amino-1-(5-phospho-beta-D-ribosyl)imidazole-4-carboxamide + fumarate [RHEA:23920]
  N(6)-(1,2-dicarboxyethyl)-AMP = fumarate + AMP [RHEA:16853]

Not placed at a step:
Other members. Genes: D9756_005735 (A0A8H5G033)
